Cysteine and methionine metabolism in Candidatus Symbiobacter mobilis CR
Subsystem of KBase model GCF_000477435.1, a genome-scale metabolic model of Candidatus Symbiobacter mobilis CR. It holds 12 reactions and 12 genes.
The model file names no subsystems; reactions are grouped by the subsystem or pathway that their identifiers have in BiGG, VMH, KEGG or MetaCyc, so a group may be only a fragment of its pathway.

1. acetyl-CoA:L-serine O-acetyltransferase, EC 2.3.1.30
   Acetyl-CoA + L-Serine => CoA + O-Acetyl-L-serine  (cytosol)
   Genes: CENROD_RS01300
   KEGG R00586

2. O3-acetyl-L-serine:hydrogen-sulfide 2-amino-2-carboxyethyltransferase, EC 2.5.1.47, 2.5.1.65
   H2S + O-Acetyl-L-serine => Acetate + L-Cysteine  (cytosol)
   Genes: CENROD_RS00515
   KEGG R00897

3. L-Cysteine hydrogen-sulfide-lyase (deaminating; pyruvate-forming), EC 4.1.99.1, 4.4.1.1, 4.4.1.28
   H2O + L-Cysteine => NH3 + Pyruvate + H+ + H2S  (cytosol)
   Genes: CENROD_RS08965
   KEGG R00782

4. O4-succinyl-L-homoserine:hydrogen sulfide S-(3-amino-3-carboxypropyl)transferase, EC 2.5.1.-, 2.5.1.48
   H2S + O-Succinyl-L-homoserine => Succinate + Homocysteine  (cytosol)
   Genes: CENROD_RS05060
   KEGG R01288

5. 5-Methyltetrahydrofolate:L-homocysteine S-methyltransferase, EC 2.1.1.13
   Homocysteine + 5-Methyltetrahydrofolate <=> L-Methionine + Tetrahydrofolate  (cytosol)
   Genes: CENROD_RS10545 and CENROD_RS11685 and CENROD_RS11570 and CENROD_RS10630
   KEGG R00946

6. ATP:L-methionine S-adenosyltransferase, EC 2.5.1.6
   H2O + ATP + L-Methionine => Phosphate + PPi + S-Adenosyl-L-methionine + H+  (cytosol)
   Genes: CENROD_RS05620
   KEGG R00177

7. S-adenosyl-L-methionine carboxy-lyase [(5-deoxy-5-adenosyl)(3-aminopropyl)methylsulfonium-forming], EC 4.1.1.50
   S-Adenosyl-L-methionine + H+ => CO2 + S-Adenosylmethioninamine  (cytosol)
   KEGG R00178

8. S-Adenosylmethioninamine:putrescine 3-aminopropyltransferase, EC 2.5.1.16
   Putrescine + S-Adenosylmethioninamine => H+ + 5-Methylthioadenosine + Spermidine  (cytosol)
   Genes: CENROD_RS08960
   KEGG R01920

9. S-Adenosyl-L-homocysteine hydrolase, EC 3.3.1.1
   H2O + S-Adenosyl-homocysteine <=> Homocysteine + Adenosine  (cytosol)
   Genes: CENROD_RS06820
   KEGG R00192

10. O-acetyl-L-homoserine:hydrogen sulfide S-(3-amino-3-carboxypropyl)transferase, EC 2.5.1.49, 4.2.99.10
   H2S + O-Acetyl-L-homoserine => Acetate + Homocysteine  (cytosol)
   Genes: CENROD_RS05060
   KEGG R01287

11. Acetyl-CoA:L-homoserine O-acetyltransferase, EC 2.3.1.31
   Acetyl-CoA + L-Homoserine => CoA + O-Acetyl-L-homoserine  (cytosol)
   Genes: CENROD_RS09510
   KEGG R01776

12. O-acetyl-L-homoserine acetate-lyase (L-homocysteine forming)
   H2S2O3 + O-Acetyl-L-homoserine + trdrd => Acetate + H+ + Sulfite + Homocysteine + trdox  (cytosol)
   Genes: CENROD_RS05060
   KEGG R02026

Genes: CENROD_RS01300, CENROD_RS00515, CENROD_RS05060, CENROD_RS08965, CENROD_RS05620, CENROD_RS09510, CENROD_RS10545, CENROD_RS11685, CENROD_RS11570, CENROD_RS10630, CENROD_RS08960, CENROD_RS06820